One subsystem of AGORA2 Lactobacillus acidipiscis ACA DC 1533, a genome-scale metabolic model of Lactobacillus acidipiscis ACA DC 1533, version 2.01: 53 reactions and 29 genes.
Reactions are grouped by the subsystem they have in other AGORA2 strains.

1. 2,3-Cyclic UMP 3-nucleotidohydrolase, EC 3.1.4.16
   2,3-cyclic UMP(1-) + Water => 3-UMP(2-) + proton  (cytoplasm)
   Genes: Lacidipiscis_RS11135

2. 2,3-Cyclic CMP 3-nucleotidohydrolase, EC 3.1.4.16
   2,3-Cyclic CMP + Water => 3-cmp + proton  (cytoplasm)
   Genes: Lacidipiscis_RS11135

3. 2,3-Cyclic AMP 3-nucleotidohydrolase, EC 3.1.4.16
   2,3-Cyclic AMP + Water => 3-AMP(2-) + proton  (cytoplasm)
   Genes: Lacidipiscis_RS11135

4. 2,3-Cyclic GMP 3-nucleotidohydrolase, EC 3.1.4.16
   2,3-Cyclic GMP + Water => 3-GMP + proton  (cytoplasm)
   Genes: Lacidipiscis_RS11135

5. adenine deaminase, EC 3.5.4.2
   Adenine + Water + proton => Hypoxanthine + Ammonium  (cytoplasm)
   Genes: Lacidipiscis_RS07585

6. Adenylate Kinase, EC 2.7.4.3
   AMP + ATP <=> 2 ADP  (cytoplasm)
   Genes: Lacidipiscis_RS05985

7. ADPribose Diphosphatase, EC 3.6.1.13
   ADPribose + Water => AMP + 2 proton + alpha-D-Ribose 5-phosphate  (cytoplasm)
   Genes: Lacidipiscis_RS03365

8. 3, 5-Bisphosphate Nucleotidase, EC 3.1.3.7, 3.1.3.97
   Water + adenosine 3,5-bismonophosphate(4-) => AMP + hydrogenphosphate  (cytoplasm)

9. ATPcytidine 5-Phosphotransferase, EC 2.7.1.213, 2.7.1.48
   ATP + Cytidine => ADP + CMP + proton  (cytoplasm)
   Genes: Lacidipiscis_RS11335

10. cytidine kinase (GTP), EC 2.7.1.213, 2.7.1.48
   Cytidine + GTP => CMP + GDP + proton  (cytoplasm)
   Genes: Lacidipiscis_RS11335

11. Cytidylate Kinase (CMP), EC 2.7.4.14, 2.7.4.25
   ATP + CMP <=> ADP + CDP  (cytoplasm)
   Genes: Lacidipiscis_RS03640

12. Nucleoside-Diphosphate Kinase (ATP:CDP), EC 2.7.4.6
   ATP + CDP <=> ADP + CTP  (cytoplasm)
   Genes: Lacidipiscis_RS10485

13. ribonucleoside-triphosphate reductase (CTP), EC 1.17.4.2
   CTP + Reduced thioredoxin => dCTP + Water + Oxidized thioredoxin  (cytoplasm)
   Genes: Lacidipiscis_RS04990

14. Nucleoside-Diphosphate Kinase (ATP:dCDP), EC 2.7.4.6
   ATP + dCDP <=> ADP + dCTP  (cytoplasm)
   Genes: Lacidipiscis_RS10485

15. Ribonucleoside-Diphosphate Reductase (CDP), EC 1.17.4.1
   CDP + Reduced thioredoxin => dCDP + Water + Oxidized thioredoxin  (cytoplasm)
   Genes: Lacidipiscis_RS06780 and Lacidipiscis_RS06770 and Lacidipiscis_RS06775

16. Cytidylate Kinase (dCMP), EC 2.7.4.13, 2.7.4.14, 2.7.4.25
   ATP + dCMP <=> ADP + dCDP  (cytoplasm)
   Genes: Lacidipiscis_RS03640

17. Deoxyadenosine Deaminase, EC 3.5.4.4
   2-deoxyadenosine + Water + proton => Deoxyinosine + Ammonium  (cytoplasm)
   Genes: Lacidipiscis_RS01655

18. Deoxyadenosine Kinase, EC 2.7.1.145, 2.7.1.74, 2.7.1.76
   ATP + 2-deoxyadenosine => ADP + dAMP(2-) + proton  (cytoplasm)
   Genes: (Lacidipiscis_RS13305 or Lacidipiscis_RS05115 or Lacidipiscis_RS12760) and (Lacidipiscis_RS05115 or Lacidipiscis_RS13305 or Lacidipiscis_RS12760)

19. ATP:AMP Phosphotransferase Ec:2.7.4.11
   ATP + dAMP(2-) <=> ADP + dADP  (cytoplasm)
   Genes: Lacidipiscis_RS05985

20. guanylate kinase (GMPdATP), EC 2.7.4.8
   dATP + GMP <=> dADP + GDP  (cytoplasm)
   Genes: Lacidipiscis_RS07290 or Lacidipiscis_RS09685

21. Nucleoside-Diphosphate Kinase (ATP:dADP), EC 2.7.4.6
   ATP + dADP <=> ADP + dATP  (cytoplasm)
   Genes: Lacidipiscis_RS10485

22. Deoxyuridine Kinase (ATP:Deoxyuridine), EC 2.7.1.145, 2.7.1.21
   ATP + Deoxyuridine => ADP + dUMP + proton  (cytoplasm)
   Genes: Lacidipiscis_RS06905

23. Thymidylate Synthase, EC 2.1.1.45
   dUMP + 5,10-Methylenetetrahydrofolate => 7,8-Dihydrofolate + dTMP  (cytoplasm)
   Genes: Lacidipiscis_RS03580

24. DTMP Kinase, EC 2.7.4.12, 2.7.4.13, 2.7.4.9
   ATP + dTMP => ADP + dTDP  (cytoplasm)
   Genes: Lacidipiscis_RS06725

25. Nucleoside-Diphosphate Kinase (ATP:dTDP), EC 2.7.4.6
   ATP + dTDP <=> ADP + dTTP  (cytoplasm)
   Genes: Lacidipiscis_RS10485

26. Guanosine ribohydrolase, EC 3.2.2.1
   Guanosine + Water => Guanine + D-ribose  (cytoplasm)
   Genes: Lacidipiscis_RS12365 or Lacidipiscis_RS00285 or Lacidipiscis_RS01500

27. Inosine hydrolase, EC 3.2.2.8
   Water + Inosine => Hypoxanthine + D-ribose  (cytoplasm)
   Genes: Lacidipiscis_RS01500 or Lacidipiscis_RS00285 or Lacidipiscis_RS12365

28. Nucleoside-Diphosphate Kinase (ATP:GDP), EC 2.7.4.6
   ATP + GDP <=> ADP + GTP  (cytoplasm)
   Genes: Lacidipiscis_RS10485

29. Nucleoside-Diphosphate Kinase (ATP:UDP), EC 2.7.4.6
   ATP + UDP <=> ADP + UTP  (cytoplasm)
   Genes: Lacidipiscis_RS10485

30. CTP Synthase (NH3), EC 6.3.4.2
   ATP + Ammonium + UTP => ADP + CTP + 2 proton + hydrogenphosphate  (cytoplasm)
   Genes: Lacidipiscis_RS11370

31. UTPcytidine 5-phosphotransferase, EC 2.7.1.48
   Cytidine + UTP => CMP + proton + UDP  (cytoplasm)
   Genes: Lacidipiscis_RS11335

32. ribonucleoside-triphosphate reductase (UTP), EC 1.17.4.2
   Reduced thioredoxin + UTP => dUTP + Water + Oxidized thioredoxin  (cytoplasm)
   Genes: Lacidipiscis_RS04990

33. Nucleoside-Diphosphate Kinase (ATP:dUDP), EC 2.7.4.6
   ATP + dUDP <=> ADP + dUTP  (cytoplasm)
   Genes: Lacidipiscis_RS10485

34. Ribonucleoside-Diphosphate Reductase (ADP), EC 1.17.4.1
   ADP + Reduced thioredoxin => dADP + Water + Oxidized thioredoxin  (cytoplasm)
   Genes: Lacidipiscis_RS06770 and Lacidipiscis_RS06780 and Lacidipiscis_RS06775

35. Ribonucleoside-Diphosphate Reductase (GDP), EC 1.17.4.1
   GDP + Reduced thioredoxin => dGDP + Water + Oxidized thioredoxin  (cytoplasm)
   Genes: Lacidipiscis_RS06780 and Lacidipiscis_RS06770 and Lacidipiscis_RS06775

36. Deoxyguanylate Kinase (dGMP:ATP), EC 2.7.4.12, 2.7.4.13, 2.7.4.8
   ATP + dGMP <=> ADP + dGDP  (cytoplasm)
   Genes: Lacidipiscis_RS09685 or Lacidipiscis_RS07290

37. Nucleoside-Diphosphate Kinase (ATP:dGDP), EC 2.7.4.6
   ATP + dGDP <=> ADP + dGTP  (cytoplasm)
   Genes: Lacidipiscis_RS10485

38. Nucleoside triphosphate tripolyhydrolase, EC 3.1.5.1
   dGTP + Water => Deoxyguanosine + triphosphate(5-)  (cytoplasm)
   Genes: Lacidipiscis_RS11385

39. ATP:Deoxyguanosine 5-Phosphotransferase, EC 2.7.1.113
   ATP + Deoxyguanosine => ADP + dGMP + proton  (cytoplasm)
   Genes: (Lacidipiscis_RS12760 or Lacidipiscis_RS13305 or Lacidipiscis_RS05115) and (Lacidipiscis_RS13305 or Lacidipiscis_RS05115 or Lacidipiscis_RS12760)

40. adenylate kinase (Inorganic triphosphate), EC 2.7.4.3
   AMP + triphosphate(5-) <=> ADP + Diphosphate  (cytoplasm)
   Genes: Lacidipiscis_RS05985

41. Ribonucleoside-Diphosphate Reductase (UDP), EC 1.17.4.1
   Reduced thioredoxin + UDP => dUDP + Water + Oxidized thioredoxin  (cytoplasm)
   Genes: Lacidipiscis_RS06770 and Lacidipiscis_RS06780 and Lacidipiscis_RS06775

42. ribonucleoside-triphosphate reductase (ATP), EC 1.17.4.2
   ATP + Reduced thioredoxin => dATP + Water + Oxidized thioredoxin  (cytoplasm)
   Genes: Lacidipiscis_RS04990

43. ribonucleoside-triphosphate reductase (GTP), EC 1.17.4.2
   GTP + Reduced thioredoxin => dGTP + Water + Oxidized thioredoxin  (cytoplasm)
   Genes: Lacidipiscis_RS04990

44. Thymidine Kinase (ATP:Thymidine), EC 2.7.1.145, 2.7.1.21
   ATP + Thymidine => ADP + dTMP + proton  (cytoplasm)
   Genes: Lacidipiscis_RS06905

45. UMP Kinase, EC 2.7.4.14, 2.7.4.22, 2.7.4.4
   ATP + UMP <=> ADP + UDP  (cytoplasm)

46. Xanthosine hydrolase, EC 3.2.2.8
   Water + xanthosine => D-ribose + Xanthine  (cytoplasm)
   Genes: Lacidipiscis_RS12365 or Lacidipiscis_RS00285 or Lacidipiscis_RS01500

47. Adenylosuccinate Synthase, EC 6.3.4.4
   L-aspartate + GTP + IMP => N6-(1,2-Dicarboxyethyl)-AMP + GDP + 2 proton + hydrogenphosphate  (cytoplasm)
   Genes: Lacidipiscis_RS02860

48. ITPcytidine 5-phosphotransferase, EC 2.7.4.14
   Cytidine + ITP(3-) => CMP + proton + IDP(3-)  (cytoplasm)
   Genes: Lacidipiscis_RS03640

49. Nucleoside-Diphosphate Kinase (ATP:IDP), EC 2.7.4.6
   ATP + IDP(3-) <=> ADP + ITP(3-)  (cytoplasm)
   Genes: Lacidipiscis_RS10485

50. Guanylate Kinase (GMP:ATP), EC 2.7.4.8
   ATP + GMP <=> ADP + GDP  (cytoplasm)
   Genes: Lacidipiscis_RS09685 or Lacidipiscis_RS07290

51. GMP Reductase, EC 1.7.1.7
   GMP + 2 proton + Nicotinamide adenine dinucleotide phosphate - reduced => IMP + Nicotinamide adenine dinucleotide phosphate + Ammonium  (cytoplasm)
   Genes: Lacidipiscis_RS10030

52. IMP Dehydrogenase, EC 1.1.1.205
   Water + IMP + Nicotinamide adenine dinucleotide => proton + Nicotinamide adenine dinucleotide - reduced + Xanthosine 5-phosphate  (cytoplasm)
   Genes: Lacidipiscis_RS10470

53. GMP Synthase, EC 6.3.5.2
   ATP + L-glutamine + Water + Xanthosine 5-phosphate => AMP + L-glutamate + GMP + 2 proton + Diphosphate  (cytoplasm)
   Genes: Lacidipiscis_RS09005

Subsystem: Nucleotide interconversion